Organism: Mus musculus
Source: Rat Genome Database Pathway Ontology annotations
Evidence codes: ISO sequence orthology

Genes annotated directly (1):
- Hk2 (hexokinase 2): ISO PMID:7948023

Further genes annotated to more specific terms (1):
- G6pc1 (glucose-6-phosphatase catalytic subunit 1)

Pathway: altered carbohydrate metabolic pathway
Those pathways of carbohydrate metabolism that deviate from what their normal course should be. Aberrant carbohydrate metabolic pathways, alone or in combination with other pathways, underlie various diseases.
Identifier: PW:0000305
Parent terms: is a carbohydrate metabolic pathway; is a altered metabolic pathway
Child terms with annotated genes: altered galactose metabolic pathway (1)
